1-deoxy-D-xylulose 5-phosphate biosynthesis in Vibrio nigripulchritudo

Class: Metabolic intermediate biosynthesis. Proteins placed by automatic annotation (unreviewed entries).

Sub-pathway: 1-deoxy-D-xylulose 5-phosphate from D-glyceraldehyde 3-phosphate and pyruvate
Step 1 of 1: 1-deoxy-D-xylulose-5-phosphate synthase (EC 2.2.1.7). Genes: dxs (VIBNI_A0663, U4KDF7)
  D-glyceraldehyde 3-phosphate + pyruvate + H(+) = 1-deoxy-D-xylulose 5-phosphate + CO2 [RHEA:12605]
